Hydrogen sulfide biosynthesis in Pichia membranifaciens NRRL Y-2026

Class: Sulfur metabolism. Proteins placed by automatic annotation (unreviewed entries).

Sub-pathway: sulfite from sulfate
Step 1 of 3: sulfate adenylyltransferase (EC 2.7.7.4). Genes: MET3 (PICMEDRAFT_17309, A0A1E3NIZ4)
  sulfate + ATP + H(+) = adenosine 5'-phosphosulfate + diphosphate [RHEA:18133]
Step 2 of 3: adenylyl-sulfate kinase (EC 2.7.1.25). Genes: PICMEDRAFT_16378 (A0A1E3NK58)
  adenosine 5'-phosphosulfate + ATP = 3'-phosphoadenylyl sulfate + ADP + H(+) [RHEA:24152]
